MapMan bin: Carbohydrate metabolism > nucleotide sugar biosynthesis > UDP-D-galacturonic acid biosynthesis > salvage biosynthesis
Species: Oryza sativa Japonica Group
Database: MapMan bin assignment (MapMan store resource 541)
Identifier: 3.13.4.2
Parent bin: Carbohydrate metabolism > nucleotide sugar biosynthesis > UDP-D-galacturonic acid biosynthesis
Child terms with annotated genes: Carbohydrate metabolism > nucleotide sugar biosynthesis > UDP-D-galacturonic acid biosynthesis > salvage biosynthesis > galacturonokinase (1)

Carbohydrate metabolism > nucleotide sugar biosynthesis > UDP-D-galacturonic acid biosynthesis > salvage biosynthesis > galacturonokinase (1):
LOC4336928
